Menaquinone biosynthesis in Mahella australiensis 50-1 BON

Genome GCF_000213255.1 (Clostridia); 2 of 12 orthologous groups present.

- FadM, 1,4-dihydroxy-2-naphthoyl-CoA hydrolase (COG0824; EC 3.1.2.28): MAHAU_RS09280 (WP_013781469.1, 138 aa)
  1,4-dihydroxy-2-naphthoyl-CoA + H2O = 1,4-dihydroxy-2-naphthoate + CoA + H(+)
- MenA, 1,4-dihydroxy-2-naphthoate polyprenyltransferase (COG1575; EC 2.5.1.74): MAHAU_RS03750 (WP_013780389.1, 309 aa), MAHAU_RS06200 (WP_171804969.1, 296 aa)
  an all-trans-polyprenyl diphosphate + 1,4-dihydroxy-2-naphthoate + H(+) = a 2-demethylmenaquinol + CO2 + diphosphate
Not found in this genome: MenF (COG1169), MenD (COG1165), MenH (COG0596), MenC (COG1441), MenE/FadK (COG0318), MenB (COG0447), MqnA (COG1427), Add (COG1816), MtnN (COG0775), MqnD (COG2107)
